MapMan bin: Lipid metabolism > fatty acid biosynthesis > citrate shuttle
Species: Oryza alta
Database: MapMan bin assignment (PLAZA 5.0)
Identifier: 5.1.1
Parent bin: Lipid metabolism > fatty acid biosynthesis
Child terms with annotated genes: Lipid metabolism > fatty acid biosynthesis > citrate shuttle > mitochondrial dicarboxylate transporter (4); Lipid metabolism > fatty acid biosynthesis > citrate shuttle > ATP-dependent citrate lyase heterodimer (6); Lipid metabolism > fatty acid biosynthesis > citrate shuttle > cytosolic NAD-dependent malate dehydrogenase (4); Lipid metabolism > fatty acid biosynthesis > citrate shuttle > cytosolic NADP-dependent malic enzyme (7); Lipid metabolism > fatty acid biosynthesis > citrate shuttle > MPC pyruvate carrier complex (11)

Lipid metabolism > fatty acid biosynthesis > citrate shuttle > mitochondrial dicarboxylate transporter (4):
- GWHGAZTO011668
- GWHGAZTO033243
- GWHGAZTO063733
- GWHGAZTO082302

Lipid metabolism > fatty acid biosynthesis > citrate shuttle > ATP-dependent citrate lyase heterodimer (6):
- GWHGAZTO013172
- GWHGAZTO065169
- GWHGAZTO002215
- GWHGAZTO015503
- GWHGAZTO067325
- GWHGAZTO054655

Lipid metabolism > fatty acid biosynthesis > citrate shuttle > cytosolic NAD-dependent malate dehydrogenase (4):
GWHGAZTO030796, GWHGAZTO009012, GWHGAZTO080450, GWHGAZTO061358

Lipid metabolism > fatty acid biosynthesis > citrate shuttle > cytosolic NADP-dependent malic enzyme (7):
GWHGAZTO004819, GWHGAZTO005003, GWHGAZTO033096, GWHGAZTO040850, GWHGAZTO053610, GWHGAZTO057160, GWHGAZTO082108

Lipid metabolism > fatty acid biosynthesis > citrate shuttle > MPC pyruvate carrier complex (11):
- GWHGAZTO043614
- GWHGAZTO044499
- GWHGAZTO048080
- GWHGAZTO048491
- GWHGAZTO051086
- GWHGAZTO061918
- GWHGAZTO091149
- GWHGAZTO091991
- GWHGAZTO094652
- GWHGAZTO095045
- GWHGAZTO097531
